Regulon: Prupe.1G366800 targets
Species: Prunus persica
Database: PlantRegMap
Method: promoter scan with the factor's binding motif, no further support

Genes with the motif in their promoter (455):
Prupe.1G010200, Prupe.1G016200, Prupe.1G030000, Prupe.1G032800, Prupe.1G039900, Prupe.1G051000, Prupe.1G051700, Prupe.1G054100, Prupe.1G070900, Prupe.1G083400, Prupe.1G086300, Prupe.1G093700, Prupe.1G102100, Prupe.1G112500, Prupe.1G113900, Prupe.1G114900, Prupe.1G117500, Prupe.1G118100, Prupe.1G135800, Prupe.1G135900, Prupe.1G136000, Prupe.1G136200, Prupe.1G136600, Prupe.1G146800, Prupe.1G151900,
Prupe.1G154000, Prupe.1G156600, Prupe.1G159600, Prupe.1G161400, Prupe.1G163900, Prupe.1G173900, Prupe.1G182700, Prupe.1G201900, Prupe.1G206200, Prupe.1G206500, Prupe.1G217100, Prupe.1G218700, Prupe.1G235600, Prupe.1G243100, Prupe.1G251000, Prupe.1G258400, Prupe.1G266700, Prupe.1G281800, Prupe.1G283300, Prupe.1G285700, Prupe.1G292200, Prupe.1G297100, Prupe.1G307400, Prupe.1G314800, Prupe.1G323700,
Prupe.1G324000, Prupe.1G325900, Prupe.1G329200, Prupe.1G330300, Prupe.1G334000, Prupe.1G335500, Prupe.1G336700, Prupe.1G360000, Prupe.1G361200, Prupe.1G380400, Prupe.1G381400, Prupe.1G394400, Prupe.1G394600, Prupe.1G403100, Prupe.1G428400, Prupe.1G428600, Prupe.1G428700, Prupe.1G440500, Prupe.1G442000, Prupe.1G443000, Prupe.1G449600, Prupe.1G465100, Prupe.1G473400, Prupe.1G481900, Prupe.1G486200,
Prupe.1G517700, Prupe.1G527800, Prupe.1G529000, Prupe.1G537900, Prupe.1G538100, Prupe.1G552500, Prupe.1G555400, Prupe.1G559200, Prupe.1G559300, Prupe.1G559700, Prupe.1G566100, Prupe.1G583000, Prupe.1G584500, Prupe.2G005900, Prupe.2G023400, Prupe.2G033400, Prupe.2G047400, Prupe.2G055800, Prupe.2G055900, Prupe.2G069600, Prupe.2G071600, Prupe.2G072700, Prupe.2G085200, Prupe.2G086300, Prupe.2G086900,
Prupe.2G089700, Prupe.2G090200, Prupe.2G096200, Prupe.2G111200, Prupe.2G111300, Prupe.2G113700, Prupe.2G123700, Prupe.2G126600, Prupe.2G130100, Prupe.2G130700, Prupe.2G138600, Prupe.2G150800, Prupe.2G159800, Prupe.2G183100, Prupe.2G187200, Prupe.2G187600, Prupe.2G196200, Prupe.2G199100, Prupe.2G207900, Prupe.2G214200, Prupe.2G223500, Prupe.2G230100, Prupe.2G236900, Prupe.2G241600, Prupe.2G241800,
Prupe.2G255600, Prupe.2G257300, Prupe.2G265400, Prupe.2G268500, Prupe.2G271800, Prupe.2G273600, Prupe.2G280600, Prupe.2G280700, Prupe.2G284900, Prupe.2G291600, Prupe.2G292500, Prupe.2G293300, Prupe.2G299000, Prupe.2G300700, Prupe.2G301800, Prupe.2G304400, Prupe.2G309400, Prupe.2G322600, Prupe.2G323600, Prupe.2G324000, Prupe.2G325100, Prupe.2G329300, Prupe.3G005200, Prupe.3G014700, Prupe.3G019000,
Prupe.3G025600, Prupe.3G028400, Prupe.3G028500, Prupe.3G031600, Prupe.3G041100, Prupe.3G041200, Prupe.3G054000, Prupe.3G057600, Prupe.3G062300, Prupe.3G077600, Prupe.3G082600, Prupe.3G092300, Prupe.3G097100, Prupe.3G100000, Prupe.3G122100, Prupe.3G127800, Prupe.3G135700, Prupe.3G135900, Prupe.3G137500, Prupe.3G139800, Prupe.3G142400, Prupe.3G146400, Prupe.3G147000, Prupe.3G150200, Prupe.3G153000,
Prupe.3G159900, Prupe.3G160500, Prupe.3G169000, Prupe.3G169400, Prupe.3G176800, Prupe.3G180300, Prupe.3G181600, Prupe.3G199500, Prupe.3G214600, Prupe.3G221100, Prupe.3G232700, Prupe.3G233600, Prupe.3G247100, Prupe.3G249700, Prupe.3G252900, Prupe.3G262200, Prupe.3G272400, Prupe.3G288200, Prupe.3G289300, Prupe.3G289400, Prupe.3G291700, Prupe.3G294500, Prupe.3G294600, Prupe.3G296500, Prupe.3G302300,
Prupe.4G003300, Prupe.4G006100, Prupe.4G010000, Prupe.4G013400, Prupe.4G015700, Prupe.4G020800, Prupe.4G021100, Prupe.4G038600, Prupe.4G062900, Prupe.4G078300, Prupe.4G081800, Prupe.4G082400, Prupe.4G098500, Prupe.4G104000, Prupe.4G105700, Prupe.4G109500, Prupe.4G121000, Prupe.4G124000, Prupe.4G126700, Prupe.4G143200, Prupe.4G147600, Prupe.4G150800, Prupe.4G159800, Prupe.4G186300, Prupe.4G193800,
Prupe.4G202900, Prupe.4G203500, Prupe.4G203600, Prupe.4G210200, Prupe.4G213900, Prupe.4G215800, Prupe.4G216500, Prupe.4G230000, Prupe.4G230400, Prupe.4G236500, Prupe.4G241700, Prupe.4G245100, Prupe.4G245800, Prupe.4G248000, Prupe.4G248800, Prupe.4G252500, Prupe.4G254200, Prupe.4G261400, Prupe.4G269900, Prupe.4G272600, Prupe.4G284400, Prupe.4G287200, Prupe.4G287400, Prupe.5G004500, Prupe.5G007700,
Prupe.5G016300, Prupe.5G016700, Prupe.5G020100, Prupe.5G022600, Prupe.5G042100, Prupe.5G044400, Prupe.5G044700, Prupe.5G051400, Prupe.5G052600, Prupe.5G065400, Prupe.5G090200, Prupe.5G093500, Prupe.5G097300, Prupe.5G107300, Prupe.5G107900, Prupe.5G111100, Prupe.5G122300, Prupe.5G137900, Prupe.5G139000, Prupe.5G140800, Prupe.5G147800, Prupe.5G162300, Prupe.5G164400, Prupe.5G165100, Prupe.5G186000,
Prupe.5G192900, Prupe.5G193000, Prupe.5G194900, Prupe.5G196700, Prupe.5G199100, Prupe.5G201700, Prupe.5G204200, Prupe.5G213400, Prupe.5G213700, Prupe.5G213900, Prupe.5G214000, Prupe.5G224400, Prupe.5G224500, Prupe.5G226300, Prupe.5G227700, Prupe.5G237800, Prupe.5G245800, Prupe.6G001600, Prupe.6G009600, Prupe.6G009900, Prupe.6G014200, Prupe.6G031300, Prupe.6G035000, Prupe.6G042100, Prupe.6G062500,
Prupe.6G067200, Prupe.6G071300, Prupe.6G076400, Prupe.6G082600, Prupe.6G084200, Prupe.6G087900, Prupe.6G096000, Prupe.6G098900, Prupe.6G099100, Prupe.6G110700, Prupe.6G123700, Prupe.6G125500, Prupe.6G128600, Prupe.6G132200, Prupe.6G134300, Prupe.6G149200, Prupe.6G149800, Prupe.6G149900, Prupe.6G155900, Prupe.6G156200, Prupe.6G168400, Prupe.6G173600, Prupe.6G178700, Prupe.6G180800, Prupe.6G188100,
Prupe.6G191800, Prupe.6G196200, Prupe.6G200400, Prupe.6G201100, Prupe.6G205700, Prupe.6G206900, Prupe.6G213000, Prupe.6G213500, Prupe.6G218900, Prupe.6G221600, Prupe.6G233900, Prupe.6G243000, Prupe.6G245400, Prupe.6G263300, Prupe.6G265400, Prupe.6G272100, Prupe.6G285600, Prupe.6G286200, Prupe.6G289700, Prupe.6G290200, Prupe.6G290300, Prupe.6G290700, Prupe.6G291400, Prupe.6G308200, Prupe.6G312200,
Prupe.6G312500, Prupe.6G349600, Prupe.6G355000, Prupe.7G004700, Prupe.7G007500, Prupe.7G009100, Prupe.7G010500, Prupe.7G018100, Prupe.7G040900, Prupe.7G042500, Prupe.7G046700, Prupe.7G057600, Prupe.7G061400, Prupe.7G061700, Prupe.7G063000, Prupe.7G071900, Prupe.7G074500, Prupe.7G075700, Prupe.7G076200, Prupe.7G095100, Prupe.7G100800, Prupe.7G110800, Prupe.7G120300, Prupe.7G126300, Prupe.7G149300,
Prupe.7G153100, Prupe.7G156200, Prupe.7G160300, Prupe.7G161700, Prupe.7G163300, Prupe.7G170300, Prupe.7G174400, Prupe.7G176500, Prupe.7G179500, Prupe.7G179600, Prupe.7G182600, Prupe.7G183200, Prupe.7G184800, Prupe.7G185500, Prupe.7G187900, Prupe.7G203700, Prupe.7G205300, Prupe.7G221200, Prupe.7G224000, Prupe.7G229300, Prupe.7G235400, Prupe.7G245400, Prupe.7G246300, Prupe.7G248700, Prupe.7G269200,
Prupe.8G000600, Prupe.8G002400, Prupe.8G005100, Prupe.8G017800, Prupe.8G024200, Prupe.8G026500, Prupe.8G026700, Prupe.8G035300, Prupe.8G042400, Prupe.8G042700, Prupe.8G043700, Prupe.8G043800, Prupe.8G049700, Prupe.8G049900, Prupe.8G050900, Prupe.8G051500, Prupe.8G052000, Prupe.8G052900, Prupe.8G056500, Prupe.8G056600, Prupe.8G058700, Prupe.8G083100, Prupe.8G085900, Prupe.8G107300, Prupe.8G107800,
Prupe.8G113400, Prupe.8G123600, Prupe.8G140200, Prupe.8G142900, Prupe.8G150900, Prupe.8G154900, Prupe.8G157300, Prupe.8G161000, Prupe.8G165800, Prupe.8G169700, Prupe.8G194500, Prupe.8G194800, Prupe.8G199700, Prupe.8G201400, Prupe.8G208400, Prupe.8G209900, Prupe.8G210200, Prupe.8G216400, Prupe.8G216500, Prupe.8G221100, Prupe.8G222900, Prupe.8G231200, Prupe.8G232200, Prupe.8G254600, Prupe.8G259200,
Prupe.8G262600, Prupe.8G264100, Prupe.8G267500, Prupe.8G267700, Prupe.I002500
